One subsystem of phaeogem Chordaria linearis, a genome-scale metabolic model of Chordaria linearis: 6 reactions and 8 genes.

reaction | equation | compartment | EC | gene rule | PMID
Carbon-dioxide:L-glutamine amido-ligase (ADP-forming, | 2 ATP + L-glutamine + hydrogencarbonate + H2O → L-glutamate + carbamoyl phosphate + 2 ADP + phosphate + 2 H+ | cytosol | - | (C_linearis_contig24_6071_1) or (C_linearis_contig2_4762_1) or (C_linearis_contig7_14622_1) or (C_linearis_contig34_8858_1) or (C_linearis_contig67_14033_1) | -
Carbamoyl-phosphate:L-aspartate carbamoyltransferase | L-aspartate + carbamoyl phosphate ⇌ H+ + N-carbamoyl-L-aspartate + phosphate | cytosol | - | (C_linearis_contig24_6071_1) or (C_linearis_contig7_14622_1) or (C_linearis_contig67_14033_1) | -
(S)-Dihydroorotate amidohydrolase | (S)-dihydroorotate + H2O ⇌ H+ + N-carbamoyl-L-aspartate | cytosol | - | (C_linearis_contig67_14033_1) or (C_linearis_contig7_14622_1) or (C_linearis_contig9_16542_1) or (C_linearis_contig24_6071_1) | -
dihydoorotic acid dehydrogenase (quinone8) | an electron-transfer quinone + (S)-dihydroorotate → an electron-transfer quinol + orotate | cytosol | - | C_linearis_contig3_7873_1 | -
Orotidine-5'-phosphate:pyrophosphate phosphoribosyltransferase | orotidine 5'-phosphate + diphosphate ⇌ 5-phospho-α-D-ribose 1-diphosphate + orotate | cytosol | - | C_linearis_contig98_17129_1 | -
Orotidine-5'-phosphate carboxy-lyase | H+ + orotidine 5'-phosphate → CO2 + UMP | cytosol | - | C_linearis_contig98_17129_1 | -

Subsystem: UMP biosynthesis I